Teichoic acid biosynthesis - Afipia carboxidovorans OM4
KEGG pathway oco00552
Organism: Afipia carboxidovorans OM4 (Prokaryotes > Bacteria > Alphaproteobacteria > Afipia)
Projected from a reference pathway through KEGG orthologs, so not all of it need apply to this organism.
Class: Metabolism > Glycan biosynthesis and metabolism

[Reactions]
  di-trans,poly-cis-Undecaprenyl diphosphate => di-trans,poly-cis-Undecaprenyl phosphate. di-trans,poly-cis-Undecaprenyl diphosphate + H2O <=> di-trans,poly-cis-Undecaprenyl phosphate + Orthophosphate (R05627, EC 3.6.1.27). Catalysed by undecaprenyl-diphosphatase: uppP (OCA4_c00850).
